Nucleotide metabolism > purines > ribonucleotide (RN) anabolism > adenylosuccinate lyase
Sequoiadendron giganteum, MapMan bin assignment (PLAZA 5.0)

Identifier: 6.1.1.8
Parent bin: Nucleotide metabolism > purines > ribonucleotide (RN) anabolism

Genes assigned to this bin (2):
- SEGI_30099
- SEGI_04750
